Tetrahydrofolate biosynthesis in Zymomonas mobilis subsp. mobilis ATCC 10988

Class: Cofactor biosynthesis. Proteins placed by automatic annotation (unreviewed entries).

Sub-pathway: 7,8-dihydrofolate from 2-amino-4-hydroxy-6-hydroxymethyl-7,8-dihydropteridine diphosphate and 4-aminobenzoate
Step 2 of 2: tetrahydrofolate synthase (EC 6.3.2.17). Genes: Zmob_1107 (A0A0H3G2L5)
  (6S)-5,6,7,8-tetrahydrofolyl-(gamma-L-Glu)(n) + L-glutamate + ATP = (6S)-5,6,7,8-tetrahydrofolyl-(gamma-L-Glu)(n+1) + ADP + phosphate + H(+) [RHEA:10580]

Sub-pathway: 5,6,7,8-tetrahydrofolate from 7,8-dihydrofolate
Step 1 of 1: dihydrofolate reductase (EC 1.5.1.3). Genes: Zmob_0869 (A0A0H3FYB9)
  (6S)-5,6,7,8-tetrahydrofolate + NADP(+) = 7,8-dihydrofolate + NADPH + H(+) [RHEA:15009]

Not placed at a step:
Other members. Genes: Zmob_1493 (A0A0H3G853)
